# glysoja_015302 targets

Organism: Glycine soja
Source: PlantRegMap
Method: promoter scan with the factor's binding motif, no further support

Genes with the motif in their promoter (349):
glysoja_027782, glysoja_010146, glysoja_017529, glysoja_006294, glysoja_044883, glysoja_049953, glysoja_032996, glysoja_042107, glysoja_004174, glysoja_030216, glysoja_012761, glysoja_046158, glysoja_045721, glysoja_029402, glysoja_018103, glysoja_017771, glysoja_045199, glysoja_019786, glysoja_024545, glysoja_035610, glysoja_032218, glysoja_013652, glysoja_046392, glysoja_003499, glysoja_006861,
glysoja_045131, glysoja_023883, glysoja_030254, glysoja_006054, glysoja_030934, glysoja_023881, glysoja_046979, glysoja_027167, glysoja_045083, glysoja_019825, glysoja_018396, glysoja_024496, glysoja_034459, glysoja_014451, glysoja_015415, glysoja_015600, glysoja_041189, glysoja_003542, glysoja_033219, glysoja_001958, glysoja_022790, glysoja_018038, glysoja_002423, glysoja_049404, glysoja_011240,
glysoja_018156, glysoja_021201, glysoja_021404, glysoja_049290, glysoja_010987, glysoja_049426, glysoja_015411, glysoja_003467, glysoja_014793, glysoja_013967, glysoja_034842, glysoja_035132, glysoja_046041, glysoja_033264, glysoja_002695, glysoja_023643, glysoja_037720, glysoja_009817, glysoja_033084, glysoja_019455, glysoja_036874, glysoja_037854, glysoja_000146, glysoja_047561, glysoja_006867,
glysoja_031881, glysoja_030469, glysoja_029463, glysoja_015244, glysoja_010073, glysoja_012934, glysoja_031949, glysoja_027083, glysoja_006066, glysoja_041221, glysoja_034763, glysoja_049395, glysoja_036246, glysoja_028607, glysoja_004435, glysoja_022150, glysoja_010318, glysoja_010154, glysoja_002976, glysoja_045795, glysoja_002677, glysoja_019539, glysoja_015439, glysoja_047888, glysoja_047055,
glysoja_032570, glysoja_041329, glysoja_026164, glysoja_020514, glysoja_034070, glysoja_014685, glysoja_042105, glysoja_035581, glysoja_034529, glysoja_042294, glysoja_008072, glysoja_015095, glysoja_012600, glysoja_029319, glysoja_012726, glysoja_027959, glysoja_035046, glysoja_015871, glysoja_006750, glysoja_018261, glysoja_031981, glysoja_021887, glysoja_009103, glysoja_031914, glysoja_015193,
glysoja_028592, glysoja_006650, glysoja_046941, glysoja_038029, glysoja_044611, glysoja_028474, glysoja_050015, glysoja_027104, glysoja_049089, glysoja_026089, glysoja_032040, glysoja_048533, glysoja_000916, glysoja_047468, glysoja_034480, glysoja_036938, glysoja_042292, glysoja_005779, glysoja_018919, glysoja_015995, glysoja_022478, glysoja_018166, glysoja_037060, glysoja_002452, glysoja_012449,
glysoja_032054, glysoja_015537, glysoja_006123, glysoja_025866, glysoja_002921, glysoja_003831, glysoja_022173, glysoja_016851, glysoja_047607, glysoja_033239, glysoja_028933, glysoja_020842, glysoja_013616, glysoja_010853, glysoja_046183, glysoja_037396, glysoja_036127, glysoja_019501, glysoja_011841, glysoja_047225, glysoja_035694, glysoja_010946, glysoja_026337, glysoja_016263, glysoja_046836,
glysoja_014687, glysoja_036609, glysoja_032618, glysoja_005189, glysoja_012896, glysoja_024825, glysoja_005487, glysoja_042780, glysoja_015263, glysoja_037721, glysoja_035499, glysoja_035570, glysoja_034419, glysoja_011847, glysoja_032757, glysoja_037161, glysoja_002053, glysoja_000632, glysoja_007863, glysoja_036288, glysoja_044398, glysoja_002824, glysoja_038395, glysoja_016276, glysoja_018642,
glysoja_034513, glysoja_003095, glysoja_039077, glysoja_024785, glysoja_012375, glysoja_024387, glysoja_029215, glysoja_024931, glysoja_023882, glysoja_036846, glysoja_012144, glysoja_006062, glysoja_041540, glysoja_023113, glysoja_001292, glysoja_043782, glysoja_032959, glysoja_018902, glysoja_047679, glysoja_002759, glysoja_026466, glysoja_044243, glysoja_031164, glysoja_004107, glysoja_030004,
glysoja_002193, glysoja_006241, glysoja_009826, glysoja_006428, glysoja_032856, glysoja_002178, glysoja_037106, glysoja_045324, glysoja_010479, glysoja_016518, glysoja_000134, glysoja_000041, glysoja_012092, glysoja_001699, glysoja_001107, glysoja_033713, glysoja_024272, glysoja_015314, glysoja_043743, glysoja_044469, glysoja_037265, glysoja_015490, glysoja_035854, glysoja_016131, glysoja_012068,
glysoja_006391, glysoja_045124, glysoja_036728, glysoja_033109, glysoja_004137, glysoja_023452, glysoja_029269, glysoja_033644, glysoja_036965, glysoja_021305, glysoja_032347, glysoja_029856, glysoja_012517, glysoja_021360, glysoja_039044, glysoja_018549, glysoja_000213, glysoja_008867, glysoja_034386, glysoja_024049, glysoja_043920, glysoja_041663, glysoja_011509, glysoja_028420, glysoja_019555,
glysoja_033140, glysoja_048403, glysoja_047364, glysoja_043696, glysoja_008360, glysoja_029140, glysoja_022961, glysoja_019666, glysoja_037462, glysoja_020238, glysoja_018744, glysoja_032067, glysoja_040944, glysoja_001047, glysoja_004833, glysoja_027975, glysoja_029966, glysoja_039932, glysoja_034934, glysoja_002227, glysoja_033458, glysoja_010997, glysoja_043918, glysoja_037381, glysoja_016750,
glysoja_042444, glysoja_024308, glysoja_033220, glysoja_042713, glysoja_023748, glysoja_025199, glysoja_011159, glysoja_024378, glysoja_025213, glysoja_021146, glysoja_040879, glysoja_035627, glysoja_027598, glysoja_033642, glysoja_044980, glysoja_048626, glysoja_030138, glysoja_043084, glysoja_000678, glysoja_017833, glysoja_009316, glysoja_046892, glysoja_026005, glysoja_032394, glysoja_023042,
glysoja_029887, glysoja_032344, glysoja_004658, glysoja_006022, glysoja_030951, glysoja_015815, glysoja_036516, glysoja_011720, glysoja_013525, glysoja_007244, glysoja_041559, glysoja_026034, glysoja_026864, glysoja_011535, glysoja_013248, glysoja_026804, glysoja_042443, glysoja_029527, glysoja_047170, glysoja_030039, glysoja_005261, glysoja_015640, glysoja_044236, glysoja_034979
